Yersinia ruckeri Y75-2013

Carbohydrate-active enzymes of this genome, by CAZy family (locus or protein name [GenBank protein]).
Taxonomy ID: 29486
Lineage: cellular organisms; Bacteria; Pseudomonadati; Pseudomonadota; Gammaproteobacteria; Enterobacterales; Yersiniaceae; Yersinia
Glycoside Hydrolases (GH) in 33 proteins; GlycosylTransferases (GT) in 33 proteins; Polysaccharide Lyases (PL) in 2 proteins; Carbohydrate Esterases (CE) in 3 proteins; Auxiliary Activitys (AA) in 2 proteins; Carbohydrate-Binding Modules (CBM) in 11 proteins

GH1
  AB5S06_13230 [XDR60922.1]
  AB5S06_15910 [XDR61405.1]
GH2
  AB5S06_16925 [XDR61588.1]
  AB5S06_11160 [XDR60549.1]
GH3
  AB5S06_13115 (NagZ) [XDR60901.1]
GH4
  AB5S06_07165 [XDR62951.1]
GH8
  AB5S06_06550 (BcsZ) [XDR62838.1]
GH13
  AB5S06_03970 (TreC) [XDR62393.1]
GH18
  AB5S06_15990 [XDR61421.1]
GH19
  AB5S06_16360 [XDR61486.1]
GH20
  AB5S06_11435 [XDR60596.1]
GH23
  AB5S06_16260 [XDR61466.1]
  AB5S06_15400 [XDR61308.1]
  AB5S06_01800 (MltF) [XDR62008.1]
  AB5S06_08745 (SltY) [XDR60129.1]
  AB5S06_00240 [XDR61729.1]
  AB5S06_03015 (MltC) [XDR62224.1]
  AB5S06_17490 [XDR61683.1]
GH23+CBM50+CBM50
  AB5S06_10110 (MltD) [XDR60364.1]
GH24
  AB5S06_14060 [XDR61071.1]
GH73
  AB5S06_16720 (FlgJ) [XDR61550.1]
GH77
  AB5S06_06945 (MalQ) [XDR62907.1]
GH102
  AB5S06_02450 (MltA) [XDR62119.1]
GH103
  AB5S06_00945 (MltB) [XDR61858.1]
GH105
  AB5S06_08530 [XDR63192.1]
GH154
  AB5S06_08545 [XDR63195.1]
GH186
  AB5S06_12935 [XDR60866.1]
GHnc
  AB5S06_09640 [XDR60289.1]
  AB5S06_17730 [XDR63470.1]
  AB5S06_13070 (MltG) [XDR60892.1]
GT2
  AB5S06_03610 [XDR62328.1]
  AB5S06_12940 (MdoH) [XDR60867.1]
  AB5S06_11140 [XDR60546.1]
  AB5S06_00465 [XDR61768.1]
  AB5S06_06540 (BcsA) [XDR62837.1]
  AB5S06_07250 [XDR62964.1]
  AB5S06_03175 [XDR62250.1]
  AB5S06_05720 [XDR62689.1]
GT4
  AB5S06_07695 [XDR63045.1]
GT5
  AB5S06_06905 (GlgA) [XDR62899.1]
GT9
  AB5S06_08565 (RfaQ) [XDR63199.1]
  AB5S06_05705 (RfaF) [XDR62686.1]
  AB5S06_05710 (RfaC) [XDR62687.1]
  AB5S06_07245 [XDR62963.1]
GT19
  AB5S06_02290 (LpxB) [XDR62088.1]
GT26
  AB5S06_05180 (WecG) [XDR62600.1]
GT28
  AB5S06_09115 (MurG) [XDR60198.1]
GT30
  AB5S06_05715 (WaaA) [XDR62688.1]
GT32
  AB5S06_04345 [XDR62461.1]
GT35
  AB5S06_11110 [XDR60540.1]
  AB5S06_06940 (MalP) [XDR62906.1]
  AB5S06_06910 (GlgP) [XDR62900.1]
GT51
  AB5S06_01635 (PbpC) [XDR61976.1]
  AB5S06_09360 (MrcB) [XDR60243.1]
  AB5S06_03785 (MtgA) [XDR62358.1]
  AB5S06_07055 (MrcA) [XDR62929.1]
GT56
  AB5S06_05190 [XDR62602.1]
GT83
  AB5S06_15255 (ArnT) [XDR61285.1]
GT119
  AB5S06_11265 (MrdB) [XDR60569.1]
  AB5S06_09110 (FtsW) [XDR60197.1]
GT120
  AB5S06_05185 (WzyE) [XDR62601.1]
GT121
  AB5S06_08570 [XDR63200.1]
  AB5S06_16805 [XDR61567.1]
PL8
  AB5S06_08470 [XDR63180.1]
  AB5S06_08455 [XDR63177.1]
CE9
  AB5S06_08515 (NagA) [XDR63189.1]
  AB5S06_11405 (NagA) [XDR60591.1]
CE11
  AB5S06_09145 (LpxC) [XDR60204.1]
AA10
  AB5S06_07765 [XDR63057.1]
AA10+CBM5
  AB5S06_09805 (GbpA) [XDR60320.1]
CBM5+CBM5
  AB5S06_05280 [XDR62616.1]
CBM6
  AB5S06_01630 [XDR63214.1]
CBM34+GH13
  AB5S06_10345 (MalZ) [XDR60406.1]
CBM48+GH13
  AB5S06_06890 (GlgB) [XDR62896.1]
  AB5S06_06895 (GlgX) [XDR62897.1]
CBM50
  AB5S06_13800 (MepM) [XDR61024.1]
  AB5S06_09535 (NlpD) [XDR60274.1]
CBM50+CBM50
  AB5S06_07880 (AmiB) [XDR63076.1]
CBM96
  AB5S06_09890 [XDR60336.1]